L-cysteine biosynthesis in Nitrosomonas oligotropha

Class: Amino-acid biosynthesis. Proteins placed by automatic annotation (unreviewed entries).

Sub-pathway: L-cysteine from L-serine
Step 2 of 2: cysteine synthase (EC 2.5.1.47). Genes: SAMN05216333_101242 (A0A1H8JLZ5), SAMN05216333_10811 (A0A1H8NQI3)
  O-acetyl-L-serine + hydrogen sulfide = L-cysteine + acetate [RHEA:14829]
